AMP biosynthesis via de novo pathway in Pseudoprimorskyibacter insulae

Class: Purine metabolism. Proteins placed by automatic annotation (unreviewed entries).

Sub-pathway: AMP from IMP
Step 1 of 2: adenylosuccinate synthase (EC 6.3.4.4). Genes: purA (PRI8871_02868, A0A2R8AYE5)
  IMP + L-aspartate + GTP = N(6)-(1,2-dicarboxyethyl)-AMP + GDP + phosphate + 2 H(+) [RHEA:15753]
Step 2 of 2: adenylosuccinate lyase (EC 4.3.2.2). Genes: purB_1 (PRI8871_02676, A0A2R8AXU8)
  (2S)-2-[5-amino-1-(5-phospho-beta-D-ribosyl)imidazole-4-carboxamido]succinate = 5-amino-1-(5-phospho-beta-D-ribosyl)imidazole-4-carboxamide + fumarate [RHEA:23920]
  N(6)-(1,2-dicarboxyethyl)-AMP = fumarate + AMP [RHEA:16853]
